Unassigned in Ralstonia sp 5 7 47FAA
Subsystem of AGORA2 Ralstonia sp 5 7 47FAA, a genome-scale metabolic model of Ralstonia sp 5 7 47FAA, version 2.01. It holds 5 reactions and 9 genes.

reaction | equation | compartment | EC | gene rule | PMID
r0318i: Propanoate:CoA ligase (AMP-forming) irreversible | ATP + proton + Propionate => Propinol adenylate + Diphosphate | cytosol | - | 658664.3.peg.205 or 658664.3.peg.3870 or (658664.3.peg.49 and 658664.3.peg.50) or 658664.3.peg.991 | -
r0220: Propinol Adenylate:Coa Ligase (AMP-Forming) Ec:6.2.1.17 Ec:6.2.1.1 | Propinol adenylate + Coenzyme A <=> AMP + proton + Propanoyl-CoA | cytosol | 6.2.1.17 | 658664.3.peg.205 or 658664.3.peg.3870 or (658664.3.peg.49 and 658664.3.peg.50) or 658664.3.peg.991 | -
r0339: ATP:(R)-Glycerate 3-Phosphotransferase Ec:2.7.1.31 | ATP + D-glycerate => 3-Phospho-D-glycerate + ADP + proton | cytosol | 2.7.1.31 | 658664.3.peg.1403 or 658664.3.peg.2061 or 658664.3.peg.405 | -
r0422: Isocitrate:NADP+ Oxidoreductase (Decarboxylating) Ec:1.1.1.42 | Isocitrate + Nicotinamide adenine dinucleotide phosphate <=> oxalatosuccinate(3-) + proton + Nicotinamide adenine dinucleotide phosphate - reduced | cytosol | 1.1.1.42 | 658664.3.peg.2921 | -
r0082: Oxalosuccinate:NADP+ Oxidoreductase (Decarboxylating) Ec:1.1.1.42 | oxalatosuccinate(3-) + proton => 2-Oxoglutarate + Carbon dioxide | cytosol | 1.1.1.42 | 658664.3.peg.2921 | -